# Glycerophospholipid metabolism - Thauera sinica
KEGG pathway thk00564
Organism: Thauera sinica (Prokaryotes > Bacteria > Betaproteobacteria > Thauera)
The steps and any description are KEGG's general ones. This genome's genes are matched to them by orthology.
Class: Metabolism > Lipid metabolism

[Phosphatidylethanolamine (PE) biosynthesis, PA => PS => PE (module M00093, complete in this genome)]
1) Phosphatidate => CDP-diacylglycerol. CTP + Phosphatidate <=> Diphosphate + CDP-diacylglycerol (R01799, EC 2.7.7.41). Catalysed by phosphatidate cytidylyltransferase: CCZ27_08555.
2) CDP-diacylglycerol => Phosphatidylserine. CDP-diacylglycerol + L-Serine <=> CMP + Phosphatidylserine (R01800, EC 2.7.8.8). Catalysed by CDP-diacylglycerol---serine O-phosphatidyltransferase: pssA (CCZ27_03805).
3) Phosphatidylserine => Phosphatidylethanolamine. Phosphatidylserine <=> Phosphatidylethanolamine + CO2 (R02055, EC 4.1.1.65). Catalysed by phosphatidylserine decarboxylase: psd (CCZ27_22140).

[Further reactions]
  1,2-Diacyl-sn-glycerol => Phosphatidate. ATP + 1,2-Diacyl-sn-glycerol <=> ADP + Phosphatidate (R02240, EC 2.7.1.107). Catalysed by diacylglycerol kinase (ATP): CCZ27_07780.
  Phosphatidylcholine => 1-Acyl-sn-glycero-3-phosphocholine. Phosphatidylcholine + H2O <=> 1-Acyl-sn-glycero-3-phosphocholine + Fatty acid (R01315, EC 3.1.1.4). Catalysed by phospholipase A1/A2: CCZ27_03070.
  Phosphatidylcholine => 2-Acyl-sn-glycero-3-phosphocholine. Phosphatidylcholine + H2O <=> 2-Acyl-sn-glycero-3-phosphocholine + Fatty acid (R01316, EC 3.1.1.32). Catalysed by phospholipase A1/A2: CCZ27_03070.
  sn-Glycero-3-phosphocholine => sn-Glycerol 3-phosphate + Choline. sn-Glycero-3-phosphocholine + H2O <=> Choline + sn-Glycerol 3-phosphate (R01030, EC 3.1.4.46). Catalysed by glycerophosphoryl diester phosphodiesterase: CCZ27_18095.
  sn-Glycerol 3-phosphate <=> Glycerone phosphate. sn-Glycerol 3-phosphate + NAD+ <=> Glycerone phosphate + NADH + H+ (R00842, EC 1.1.1.94). Catalysed by glycerol-3-phosphate dehydrogenase (NAD(P)+): CCZ27_13730.
  1-Acyl-sn-glycerol 3-phosphate => Phosphatidate. Phosphatidate + CoA <=> 1-Acyl-sn-glycerol 3-phosphate + Acyl-CoA (R02241, EC 2.3.1.51). Catalysed by 1-acyl-sn-glycerol-3-phosphate acyltransferase: CCZ27_00685, CCZ27_01840.
  sn-Glycerol 3-phosphate <=> Glycerone phosphate. sn-Glycerol 3-phosphate + NADP+ <=> Glycerone phosphate + NADPH + H+ (R00844, EC 1.1.1.94). Catalysed by glycerol-3-phosphate dehydrogenase (NAD(P)+): CCZ27_13730.
  sn-Glycerol 3-phosphate <=> Glycerone phosphate. sn-Glycerol 3-phosphate + FAD <=> Glycerone phosphate + FADH2 (R00848, EC 1.1.5.3). Catalysed by glycerol-3-phosphate dehydrogenase: CCZ27_13105; glycerol-3-phosphate dehydrogenase subunit C: CCZ27_13450.
  sn-Glycerol 3-phosphate => 1-Acyl-sn-glycerol 3-phosphate. Acyl phosphate + sn-Glycerol 3-phosphate <=> 1-Acyl-sn-glycerol 3-phosphate + Orthophosphate (R12241, EC 2.3.1.275). Catalysed by acyl phosphate:glycerol-3-phosphate acyltransferase: CCZ27_03000.
  Phosphatidylserine => 2-Acyl-sn-glycero-3-phosphoserine. Phosphatidylserine + H2O <=> 2-Acyl-sn-glycero-3-phosphoserine + Fatty acid (R04034, EC 3.1.1.32). Catalysed by phospholipase A1/A2: CCZ27_03070.
  Phosphatidylethanolamine => 1-Acyl-sn-glycero-3-phosphoethanolamine. Phosphatidylethanolamine + H2O <=> 1-Acyl-sn-glycero-3-phosphoethanolamine + Fatty acid (R02053, EC 3.1.1.4). Catalysed by phospholipase A1/A2: CCZ27_03070.
  sn-Glycero-3-phosphoethanolamine => Ethanolamine + sn-Glycerol 3-phosphate. sn-Glycero-3-phosphoethanolamine + H2O <=> Ethanolamine + sn-Glycerol 3-phosphate (R01470, EC 3.1.4.46). Catalysed by glycerophosphoryl diester phosphodiesterase: CCZ27_18095.
  Phosphatidylethanolamine => 2-Acyl-sn-glycero-3-phosphoethanolamine. Phosphatidylethanolamine + H2O <=> 2-Acyl-sn-glycero-3-phosphoethanolamine + Fatty acid (R02054, EC 3.1.1.32). Catalysed by phospholipase A1/A2: CCZ27_03070.
  2-Acyl-sn-glycero-3-phosphoethanolamine => Phosphatidylethanolamine. Acyl-[acyl-carrier protein] + 2-Acyl-sn-glycero-3-phosphoethanolamine <=> Acyl-carrier protein + Phosphatidylethanolamine (R04864, EC 2.3.1.40). Catalysed by acyl-[acyl-carrier-protein]-phospholipid O-acyltransferase / long-chain-fatty-acid--[acyl-carrier-protein] ligase: CCZ27_21105.
  CDP-diacylglycerol => Phosphatidylglycerophosphate. CDP-diacylglycerol + sn-Glycerol 3-phosphate <=> CMP + Phosphatidylglycerophosphate (R01801, EC 2.7.8.5). Catalysed by CDP-diacylglycerol---glycerol-3-phosphate 3-phosphatidyltransferase: pgsA (CCZ27_07390).
  Phosphatidylglycerophosphate => Phosphatidylglycerol. Phosphatidylglycerophosphate + H2O <=> Phosphatidylglycerol + Orthophosphate (R02029, EC 3.1.3.27). Catalysed by phosphatidylglycerophosphatase A: CCZ27_16820.
  Phosphatidylglycerol => Cardiolipin. 2 Phosphatidylglycerol <=> Cardiolipin + Glycerol (R07390, EC 2.7.8.-). Catalysed by cardiolipin synthase A/B: CCZ27_00105.

[Modules complete in this genome]
  Phosphatidylethanolamine (PE) biosynthesis, PA => PS => PE (M00093)
